7,8-dihydroneopterin triphosphate biosynthesis in Micromonospora sagamiensis

Class: Cofactor biosynthesis. Proteins placed by automatic annotation (unreviewed entries).

Sub-pathway: 7,8-dihydroneopterin triphosphate from GTP
Step 1 of 1: GTP cyclohydrolase I (EC 3.5.4.16). Genes: folE (JD81_00179, A0A562W919)
  GTP + H2O = 7,8-dihydroneopterin 3'-triphosphate + formate + H(+) [RHEA:17473]
